EMBL GEMs Thalassobius mediterraneus CECT 5383: Tyrosine, Tryptophan, and Phenylalanine Metabolism
Organism: Thalassobius mediterraneus CECT 5383
19 reactions and 26 genes.
The model file names no subsystems; reactions are grouped by the subsystem or pathway that their identifiers have in BiGG, VMH, KEGG or MetaCyc, so a group may be only a fragment of its pathway.

- D-Erythrose 4-phosphate + H2O + Phosphoenolpyruvate => 2-Dehydro-3-deoxy-D-arabino-heptonate 7-phosphate + Phosphate in the cytosol. 3-deoxy-D-arabino-heptulosonate 7-phosphate synthetase (EC 2.5.1.54), encoded by WP_058317349.1 or WP_058318674.1.
- 2-Dehydro-3-deoxy-D-arabino-heptonate 7-phosphate => 3-Dehydroquinate + Phosphate in the cytosol. 3-dehydroquinate synthase (EC 4.2.3.4), encoded by WP_058317634.1.
- 3-Dehydroquinate => 3-Dehydroshikimate + H2O in the cytosol. 3-dehydroquinate dehydratase, irreversible (EC 4.2.1.10), encoded by WP_058318351.1.
- 3-Dehydroshikimate + H+ + Nicotinamide adenine dinucleotide phosphate - reduced <=> Nicotinamide adenine dinucleotide phosphate + Shikimate in the cytosol. Shikimate dehydrogenase (EC 1.1.1.282), encoded by WP_058319546.1.
- ATP + Shikimate => ADP + H+ + Shikimate 5-phosphate in the cytosol. Shikimate kinase (EC 2.7.1.71), encoded by WP_058317633.1.
- Phosphoenolpyruvate + Shikimate 5-phosphate <=> 5-O-(1-Carboxyvinyl)-3-phosphoshikimate + Phosphate in the cytosol. 3-phosphoshikimate 1-carboxyvinyltransferase (EC 2.5.1.19), encoded by WP_058318323.1.
- 5-O-(1-Carboxyvinyl)-3-phosphoshikimate => Chorismate + Phosphate in the cytosol. Chorismate synthase (EC 4.2.3.5), encoded by WP_058319178.1.
- Chorismate + L-Glutamine => Anthranilate + L-Glutamate + H+ + Pyruvate in the cytosol. Anthranilate synthase (EC 4.1.3.27), encoded by WP_058317608.1 and WP_058317754.1.
- Anthranilate + 5-Phospho-alpha-D-ribose 1-diphosphate => Diphosphate + N-(5-Phospho-D-ribosyl)anthranilate in the cytosol. Anthranilate phosphoribosyltransferase (EC 2.4.2.18), encoded by WP_058317753.1.
- N-(5-Phospho-D-ribosyl)anthranilate => 1-(2-Carboxyphenylamino)-1-deoxy-D-ribulose 5-phosphate in the cytosol. Phosphoribosylanthranilate isomerase (irreversible) (EC 5.3.1.24), encoded by WP_058318313.1.
- 1-(2-Carboxyphenylamino)-1-deoxy-D-ribulose 5-phosphate + H+ => C'-(3-Indolyl)-glycerol 3-phosphate + CO2 + H2O in the cytosol. Indole-3-glycerol-phosphate synthase (EC 4.1.1.48), encoded by WP_058317605.1.
- C'-(3-Indolyl)-glycerol 3-phosphate + L-Serine => Glyceraldehyde 3-phosphate + H2O + L-Tryptophan in the cytosol. Tryptophan synthase (indoleglycerol phosphate) (EC 4.2.1.20), encoded by WP_058318299.1 and WP_058318312.1.
- C'-(3-Indolyl)-glycerol 3-phosphate => Glyceraldehyde 3-phosphate + Indole in the cytosol. Tryptophan synthase (indoleglycerol phosphate) (EC 4.2.1.20), encoded by WP_058318299.1.
- Indole + L-Serine => H2O + L-Tryptophan in the cytosol. Tryptophan synthase (indole) (EC 4.2.1.20), encoded by WP_058318312.1.
- 2-Oxoglutarate + L-Phenylalanine <=> L-Glutamate + Phenylpyruvate in the cytosol. Phenylalanine transaminase (EC 2.6.1.9), encoded by WP_058317610.1 or WP_058318184.1 or WP_058318187.1 or WP_058318596.1 or WP_058319165.1 or WP_058319294.1 or WP_058319326.1 or WP_058319996.1 or WP_058320040.1.
- 2-Oxoglutarate + L-Tyrosine <=> 3-(4-Hydroxyphenyl)pyruvate + L-Glutamate in the cytosol. Tyrosine transaminase (EC 2.6.1.1, 2.6.1.5, 2.6.1.57), encoded by WP_058317610.1 or WP_058318184.1 or WP_058318187.1 or WP_058318596.1 or WP_058319294.1 or WP_058319326.1 or WP_058319996.1.
- Chorismate => Prephenate in the cytosol. Chorismate mutase (EC 5.4.99.5), no gene assigned.
- Nicotinamide adenine dinucleotide + Prephenate => 3-(4-Hydroxyphenyl)pyruvate + CO2 + Nicotinamide adenine dinucleotide - reduced in the cytosol. Prephenate dehydrogenase (EC 1.3.1.12), encoded by WP_058318323.1 or WP_058318597.1.
- H+ + Prephenate => CO2 + H2O + Phenylpyruvate in the cytosol. Prephenate dehydratase (EC 4.2.1.91), encoded by WP_058317707.1.